Organism: Acetatifactor muris. Proteins placed by automatic annotation (unreviewed entries).

Sub-pathway: D-glyceraldehyde 3-phosphate and beta-D-fructose 6-phosphate from D-ribose 5-phosphate and D-xylulose 5-phosphate (non-oxidative stage)
Step 2 of 3: transaldolase (EC 2.2.1.2). Genes: tal (AMURIS_01722, A0A2K4ZEW2)
  D-sedoheptulose 7-phosphate + D-glyceraldehyde 3-phosphate = D-erythrose 4-phosphate + beta-D-fructose 6-phosphate [RHEA:17053]

Pathway: pentose phosphate pathway (carbohydrate degradation) in Acetatifactor muris.
